DNA replication in Acinetobacter baumannii

Class: Genetic information processing. Proteins placed by automatic annotation (unreviewed entries).

Member: ribonucleoside-diphosphate reductase (EC 1.17.4.1). Genes: nrdA (ABUW_3183, V5VGK0)
  a 2'-deoxyribonucleoside 5'-diphosphate + [thioredoxin]-disulfide + H2O = a ribonucleoside 5'-diphosphate + [thioredoxin]-dithiol [RHEA:23252]
Other members. Genes: nrdB (ABUW_3185, A0A0D8GNM0)
